Organism: Helianthus annuus
Source: MapMan bin assignment (PLAZA 5.0)

Genes assigned to this bin (1):
- HanXRQChr08g0221231

MapMan bin: Cytoskeleton organisation > microtubular network > microtubule Tubulin heterodimer formation > gamma-Tubulin Ring Complex (gamma-TuRC) > regulatory component GCP-WD/NEDD1
Identifier: 20.1.2.1.7
Parent bin: Cytoskeleton organisation > microtubular network > microtubule Tubulin heterodimer formation > gamma-Tubulin Ring Complex (gamma-TuRC)
